MapMan bin: Cell cycle organisation > organellar DNA replication > DNA recombination > recombination mediator (Whirly)
Species: Lolium perenne
Database: MapMan bin assignment (PLAZA 5.0)
Identifier: 13.5.7.1
Parent bin: Cell cycle organisation > organellar DNA replication > DNA recombination

Genes assigned to this bin (2):
- V3.Lp_chr6_0G3456
- V3.Lp_chr7_0.1G868
